Organism: Rhizobium pisi. Proteins placed by automatic annotation (unreviewed entries).

Sub-pathway: D-alanine from L-alanine
Step 1 of 1: alanine racemase (EC 5.1.1.1). Genes: FHS26_004053 (A0A3R9BRE4), FHS26_006513 (A0A427M8Q0)
  L-alanine = D-alanine [RHEA:20249]

Pathway: D-alanine biosynthesis (amino-acid biosynthesis) in Rhizobium pisi.
